Clusters of the STRING functional association network
Organism: Acidithiobacillus thiooxidans

Mixed, incl. Endonuclease/exonuclease/phosphatase, and Negative regulation of growth: A6M23_20300, A6M23_20295, A6M23_20290, A6M23_20280, A6M23_20275
Mixed, incl. Siderophore transmembrane transporter activity, and Porin activity: GCA_002079865_00054, A6P07_16215, arfA_1, GCA_002079865_01187, A6M23_06930, ppiD, A6P07_01360, livQ, gdhI, cga, A6P07_01400, A6P07_02355, plcA, rna, fhaB, A6P07_06155, fecA, A6M23_00990, exbD_1, A6P07_20085, A6P07_14395, pal, cpoB, dpp5, iga, exbD_2, exbB_1, btuB_2, A6M23_09840, ligA_2, A6M23_09910, A6M23_09915, A6M23_12490, GCA_002079865_03640, GCA_002079865_03752, oprF, tolB, A6P07_06750, GCA_002079865_04044
Mixed, incl. Siderophore transmembrane transporter activity, and TolB, N-terminal: ppiD, A6P07_02355, rna, fhaB, A6P07_06155, fecA, A6M23_00990, exbD_1, A6P07_20085, A6P07_14395, pal, cpoB, dpp5, iga, exbD_2, exbB_1, btuB_2, A6M23_09910, tolB
Siderophore transmembrane transporter activity, and TonB C terminal: A6P07_02355, rna, fhaB, A6P07_06155, fecA, A6M23_00990, exbD_1, A6P07_20085, A6P07_14395, btuB_2
TonB dependent receptor, and TonB, C-terminal: fecA, A6M23_00990, exbD_1, A6P07_20085, btuB_2
Proton-transporting ATP synthase complex: atpC_1, atpB, atpE, atpF, atpA, atpG, atpD
Mixed, incl. TolB, N-terminal, and TonB C terminal: dpp5, iga, exbD_2, exbB_1, A6M23_09910
Mixed, incl. Phosphoesterase family, and Six-hairpin glycosidase superfamily: GCA_002079865_00054, GCA_002079865_01187, A6M23_06930, A6P07_01360, livQ, gdhI, cga, A6P07_01400, plcA, A6M23_09840, A6M23_12490, GCA_002079865_03640, A6P07_06750, GCA_002079865_04044
Mixed, incl. Outer membrane porin, bacterial, and TonB-dependent receptor, plug domain superfamily: GCA_002079865_00054, GCA_002079865_01187, A6M23_06930, A6M23_12490, A6P07_06750
Mixed, incl. Six-hairpin glycosidase superfamily, and Short-chain dehydrogenase/reductase, conserved site: A6P07_01360, livQ, gdhI, cga, A6P07_01400
Mixed, incl. Lipid transport, and Metal ion homeostasis: mlaA, mlaC_1, moaA1_2, A6M23_03950, A6P07_05290, A6P07_05295, A6P07_05300, fom3, Ugcg, gnu, mtnN, shc, crtM, A6P07_01150, A6P07_01145, pcm_1, phzD, A6P07_01130, rhtB, znuB_1, znuB_2, fhuC, psaA, A6M23_05400, yciC, GCA_002079865_01326, mlaE_1, mkl, A6M23_04360, mlaC_2, GCA_002079865_02074, GCA_002079865_02075, dauC, crtQ, A6P07_02270, mlaC_3, mlaD, mlaE_2, mlaF, pqiB_1, A6M23_10075, Unknown-8, perR_1, bcp, YlaK, speA, yjbI, GCA_002079865_03494, pqiB_2, GCA_002079865_03533, A6M23_12520, A6M23_12515, NtpR, feoC, feoB, A6M23_09385
Mixed, incl. Phospholipid transport, and Metal ion homeostasis: mlaA, mlaC_1, moaA1_2, A6M23_03950, A6P07_05290, A6P07_05295, A6P07_05300, fom3, Ugcg, gnu, mtnN, shc, crtM, A6P07_01150, A6P07_01145, pcm_1, phzD, A6P07_01130, rhtB, A6M23_05400, mlaE_1, mkl, A6M23_04360, mlaC_2, GCA_002079865_02074, GCA_002079865_02075, dauC, crtQ, A6P07_02270, mlaC_3, mlaD, mlaE_2, mlaF, A6M23_10075, GCA_002079865_03494, pqiB_2, NtpR, feoC, feoB, A6M23_09385
Mixed, incl. Phospholipid transport, and Farnesyltranstransferase activity: mlaA, mlaC_1, moaA1_2, A6M23_03950, A6P07_05290, A6P07_05295, A6P07_05300, fom3, Ugcg, gnu, mtnN, shc, crtM, A6P07_01150, A6P07_01145, pcm_1, phzD, A6P07_01130, rhtB, mlaE_1, mkl, A6M23_04360, mlaC_2, GCA_002079865_02074, GCA_002079865_02075, dauC, crtQ, A6P07_02270, mlaC_3, mlaD, mlaE_2, mlaF, A6M23_10075, GCA_002079865_03494, pqiB_2
Mixed, incl. Phospholipid transport, and Farnesyltranstransferase activity: mlaA, mlaC_1, moaA1_2, A6M23_03950, A6P07_05290, A6P07_05295, A6P07_05300, fom3, Ugcg, gnu, mtnN, shc, crtM, A6P07_01145, mlaE_1, mkl, dauC, crtQ, A6P07_02270, mlaC_3, mlaD, mlaE_2, mlaF, A6M23_10075, GCA_002079865_03494, pqiB_2
Mixed, incl. Farnesyltranstransferase activity, and Carbohydrate derivative catabolic process: moaA1_2, A6M23_03950, A6P07_05290, A6P07_05295, A6P07_05300, fom3, Ugcg, gnu, mtnN, shc, crtM, dauC, crtQ
Mixed, incl. Polysaccharide catabolic process, and Lysylphosphatidylglycerol synthase TM region: A6M23_03950, A6P07_05290, A6P07_05300, fom3, Ugcg
Phospholipid transport: mlaA, mlaC_1, A6P07_01145, mlaE_1, mkl, A6P07_02270, mlaC_3, mlaD, mlaE_2, mlaF, GCA_002079865_03494
Phospholipid transporter activity, and Tgt2/MlaC superfamily: A6P07_02270, mlaC_3, mlaD, mlaE_2, mlaF
Mixed, incl. Peptidase M4/M1, CTD superfamily, and Protein-L-isoaspartate(D-aspartate) O-methyltransferase: A6P07_01150, pcm_1, phzD, A6P07_01130, rhtB
Porin, and Ferrous iron transport protein B: A6M23_05400, NtpR, feoC, feoB, A6M23_09385
Mixed, incl. ABC 3 transport family, and PhoH-like protein: znuB_1, znuB_2, fhuC, psaA, yciC, GCA_002079865_01326, pqiB_1, Unknown-8, perR_1, bcp, YlaK, speA, yjbI
ABC 3 transport family, and Mce/MlaD: znuB_1, znuB_2, fhuC, psaA, pqiB_1
Mixed, incl. PhoH-like protein, and Ornithine/DAP/Arg decarboxylase: perR_1, bcp, YlaK, speA, yjbI
Mostly uncharacterized, incl. Glycoside hydrolase superfamily, and Protein secretion: A6P07_16135, GCA_002079865_00696, GCA_002079865_00697, GCA_002079865_00698, A6M23_07740, xerD_3, GCA_002079865_01421, pchB, A6M23_00600, A6M23_00595, A6M23_00590, dacC_1, GCA_002079865_03468, A6M23_00500, tamA, GCA_002079865_03471, tamB, hcnC, perR_2, GCA_002079865_03476, A6P07_13600, msrP, nagZ, KimA, A6M23_02830, rlmD, A6P07_05775, A6M23_02845, A6P07_05785, Pcl1, GCA_002079865_03900, GCA_002079865_03901, A6M23_15910, ampD, A6M23_15920
Mixed, incl. Glycoside hydrolase superfamily, and Protein secretion: A6P07_16135, pchB, A6M23_00600, A6M23_00595, A6M23_00590, dacC_1, GCA_002079865_03468, A6M23_00500, tamA, GCA_002079865_03471, tamB, hcnC, perR_2, GCA_002079865_03476, A6P07_13600, msrP, nagZ, KimA, A6M23_02830, rlmD, A6P07_05775, A6M23_02845, A6P07_05785, Pcl1
Signal recognition particle SRP54, helical bundle, and Protein-transporting ATPase activity: secG, secB, secA, ftsY, ffh
Mostly uncharacterized, incl. Surface antigen D15-like, and Chorismate mutase activity: pchB, A6M23_00600, A6M23_00595, A6M23_00590, dacC_1, GCA_002079865_03468, A6M23_00500, tamA, GCA_002079865_03471, tamB, hcnC, perR_2, GCA_002079865_03476, A6P07_13600, msrP
Mixed, incl. Chorismate mutase activity, and Serine-type exopeptidase activity: pchB, A6M23_00600, A6M23_00590, dacC_1, GCA_002079865_03468, A6M23_00500
Mixed, incl. Surface antigen D15-like, and D-amino acid catabolic process: tamA, GCA_002079865_03471, tamB, hcnC, perR_2
Mixed, incl. TRAM domain, and Glycoside hydrolase superfamily: nagZ, A6M23_02830, rlmD, A6P07_05775, A6M23_02845, A6P07_05785
Mixed, incl. Acyl transferase/acyl hydrolase/lysophospholipase, and Transposase activity: A6M23_07740, xerD_3, GCA_002079865_01421, GCA_002079865_03900, GCA_002079865_03901
Mixed, incl. Organic phosphonate metabolic process, and AI-2E family transporter: A6M23_08750, A6M23_20415, YdiK, GCA_002079865_01980, vapC, A6M23_07335, A6M23_07340, bmr3, GCA_002079865_02285, trmB, A6P07_02240, rsmA_2, cas9_2, phnP, ycfH, A6M23_20870, A6M23_20875, YdiK-2, A6M23_20890, yvoA, phnN, A6M23_16915, phnM, phnL, phnK, phnJ, phnI, phnH, phnG, iolT, btuB_1, GCA_002079865_03402, zraS_3, A6M23_01475
Mixed, incl. Organic phosphonate metabolic process, and AI-2E family transporter: A6M23_08750, A6M23_20415, YdiK, GCA_002079865_01980, trmB, A6P07_02240, rsmA_2, cas9_2, phnP, ycfH, A6M23_20870, A6M23_20875, YdiK-2, A6M23_20890, yvoA, phnN, A6M23_16915, phnM, phnL, phnK, phnJ, phnI, phnH, phnG, iolT, btuB_1, GCA_002079865_03402, zraS_3, A6M23_01475
Mixed, incl. Organic phosphonate metabolic process, and TatD related DNase: phnP, ycfH, A6M23_20870, A6M23_20875, YdiK-2, A6M23_20890, yvoA, phnN, A6M23_16915, phnM, phnL, phnK, phnJ, phnI, phnH, phnG, iolT, btuB_1, GCA_002079865_03402
Organic phosphonate metabolic process, and ITP diphosphatase activity: yvoA, phnN, A6M23_16915, phnM, phnL, phnK, phnJ, phnI, phnH, phnG, iolT, btuB_1
Organic phosphonate metabolic process: phnM, phnL, phnK, phnJ, phnI, phnH, phnG
Mixed, incl. De novo CTP biosynthetic process, and CDP-diacylglycerol metabolic process: rseP, cdsA, uppS, frr, pyrH, tsf
Mixed, incl. TatD related DNase, and AI-2E family transporter: phnP, ycfH, A6M23_20870, A6M23_20875, YdiK-2
Mixed, incl. HNH nuclease, and Lysylphosphatidylglycerol synthase TM region: A6M23_08750, A6P07_02240, rsmA_2, cas9_2, zraS_3, A6M23_01475
Mixed, incl. Toxin, and Drug resistance transporter EmrB-like: vapC, A6M23_07335, A6M23_07340, bmr3, GCA_002079865_02285
